Photosystem I in Dokdonia 4H-3-7-5

Genome GCF_000212355.1 (Bacteroidota); 2 of 17 orthologous groups present.

- Ycf3, Photosystem I assembly protein Ycf3, contains TPR repeats (COG5713): KRODI_RS03080 (WP_013750111.1, 459 aa)
- Ycf37, Photosystem I assembly protein Ycf37, contains TPR repeats (COG5714): KRODI_RS06635 (WP_013750821.1, 312 aa)
Not found in this genome: PsaA (COG5701), PsaB (COG5702), PsaC (COG5703), PsaD (COG5704), PsaE (COG5705), PsaF (COG5706), PsaI (COG5707), PsaJ (COG5708), PsaK (COG5709), PsaL (COG5710), PsaM (COG5711), Ycf4 (COG5712), Ycf33 (COG5715), LHCA5 (COG5743), PsaX (COG5745)
